Fatty acid biosynthesis in Bradyrhizobium betae

Class: Lipid metabolism. Proteins placed by automatic annotation (unreviewed entries).

Member: enoyl-[acyl-carrier-protein] reductase (NADH) (EC 1.3.1.9). Genes: B5V03_27890 (A0A4Q1USF3), B5V03_12115 (A0A4Q1VEQ6)
  a 2,3-saturated acyl-[ACP] + NAD(+) = a (2E)-enoyl-[ACP] + NADH + H(+) [RHEA:10240]
Member: beta-ketoacyl-[acyl-carrier-protein] synthase III (EC 2.3.1.180). Genes: fabH (B5V03_20045, A0A4Q1V4S3)
  malonyl-[ACP] + acetyl-CoA + H(+) = 3-oxobutanoyl-[ACP] + CO2 + CoA [RHEA:12080]
Member: 3-hydroxyacyl-[acyl-carrier-protein] dehydratase (EC 4.2.1.59). Genes: fabA (F8237_00085, A0A5P6PF87)
  a (3R)-hydroxyacyl-[ACP] = a (2E)-enoyl-[ACP] + H2O [RHEA:13097]
Member: 3-hydroxyacyl-[acyl-carrier-protein] dehydratase (EC 4.2.1.59); trans-2-decenoyl-[acyl-carrier-protein] isomerase (EC 5.3.3.14). Genes: fabA (B5V03_12105, A0A4Q1V9I5)
  a (3R)-hydroxyacyl-[ACP] = a (2E)-enoyl-[ACP] + H2O [RHEA:13097]
  (3R)-hydroxydecanoyl-[ACP] = (2E)-decenoyl-[ACP] + H2O [RHEA:41860]
  (2E)-decenoyl-[ACP] = (3Z)-decenoyl-[ACP] [RHEA:23568]
Member: 3-oxoacyl-[acyl-carrier-protein] reductase (EC 1.1.1.100). Genes: B5V03_26030 (A0A4Q1UX06)
  a (3R)-hydroxyacyl-[ACP] + NADP(+) = a 3-oxoacyl-[ACP] + NADPH + H(+) [RHEA:17397]
Member: beta-ketoacyl-[acyl-carrier-protein] synthase I (EC 2.3.1.41); beta-ketoacyl-[acyl-carrier-protein] synthase II (EC 2.3.1.179). Genes: B5V03_26020 (A0A4Q1UUH3), B5V03_03705 (A0A4Q1VLS0)
  a fatty acyl-[ACP] + malonyl-[ACP] + H(+) = a 3-oxoacyl-[ACP] + holo-[ACP] + CO2 [RHEA:22836]
  (9Z)-hexadecenoyl-[ACP] + malonyl-[ACP] + H(+) = 3-oxo-(11Z)-octadecenoyl-[ACP] + holo-[ACP] + CO2 [RHEA:55040]
Other members. Genes: B5V03_25040 (A0A4Q1UU26), acpP (B5V03_26025, A0A4Q1UUG8), B5V03_23450 (A0A4Q1V0A1)
